# Enzyme classification > EC_1 oxidoreductases > EC_1.6 oxidoreductase acting on NADH or NADPH

Organism: Spirodela polyrhiza
Source: MapMan bin assignment (PLAZA 5.0)

Genes assigned to this bin (1):
- Spipo27G0019800

Identifier: 50.1.6
Parent bin: Enzyme classification > EC_1 oxidoreductases
